Organism: Homo sapiens
Evidence: text mining, prediction, high-throughput screens or automatic expansion of pathway diagrams; not curated as such by hand

Text-mined or predicted regulation:
- Transcription factors without a cited paper, each regulates transcription of [this gene product]: CTCF, GATA2, PRDM14 [PAZAR, DoRothEA confidence D]; MYC [RegNetwork, TRED, DoRothEA confidence D]; ZZZ3 [ReMap, DoRothEA confidence D]

Target: KCNJ5
Identifier: P48544
Protein name: G protein-activated inward rectifier potassium channel 4